Plantibacter_sp__Leaf1_SEED_model (roschlec/phdproject): Phenylalanine metabolism
Organism: Plantibacter sp. Leaf1
4 reactions and 8 genes.
The model file names no subsystems; reactions are grouped by the subsystem or pathway that their identifiers have in BiGG, VMH, KEGG or MetaCyc, so a group may be only a fragment of its pathway.

- H2O + H+ + 2-Phenylacetamide <-> NH3 + PACT in the cytosol_0. 2-phenylacetamide amidohydrolase (EC 3.5.1.4), encoded by fig|1735669.4.peg.1002.
- NAD + 4 H+ + (3S)-3-Hydroxyadipyl-CoA <-> NADH + 3-Oxoadipyl-CoA in the cytosol_0. (S)-3-hydroxyacyl-CoA:NAD+ oxidoreductase (EC 1.1.1.157, 1.1.1.35), encoded by (unknown gene and (fig|1735669.4.peg.3545 or fig|1735669.4.peg.176 or fig|1735669.4.peg.1573)) or (fig|1735669.4.peg.3545 or fig|1735669.4.peg.176 or fig|1735669.4.peg.1573).
- L-Phenylalanine <-> NH3 + (E)-Cinnamate in the cytosol_0. L phenylalanine ammonia lyase trans cinnamate forming (EC 4.3.1.24, 4.3.1.25, 4.3.1.5), encoded by fig|1735669.4.peg.2193 or fig|1735669.4.peg.2608.
- 2-Oxoglutarate + L-Phenylalanine <-> L-Glutamate + Phenylpyruvate in the cytosol_0. L-Phenylalanine:2-oxoglutarate aminotransferase (EC 2.6.1.1, 2.6.1.5, 2.6.1.57), encoded by fig|1735669.4.peg.3335 and fig|1735669.4.peg.1249.

Genes: fig|1735669.4.peg.1002, fig|1735669.4.peg.3545, fig|1735669.4.peg.176, fig|1735669.4.peg.1573, fig|1735669.4.peg.2193, fig|1735669.4.peg.2608, fig|1735669.4.peg.3335, fig|1735669.4.peg.1249